NAD biosynthesis I (from aspartate)

Organism: Brassica juncea
Source: Plant Reactome R-BJU-1119384

Inferred computationally, by protein orthology, from the curated rice pathway; names of forms and residue numbers follow that pathway's proteins.

Part of: Cofactor biosyntheses

Steps, following the curated links (steps without a link are placed after those that make their inputs):

(1) O2+L-aspartate->H2O2+iminoaspartate
L-Asp [cytosol] + O2 [cytosol] -> iminoaspartate [cytoplasm] + H2O2 [cytosol]
Enzyme or catalyst: Homologues of L-aspartate oxidase 1 (LOC_OS02G04170.1) [cytosol], oxidoreductase activity, acting on the CH-NH2 group of donors, oxygen as acceptor (EC 1.4.3)
Where:
  L-Asp = L-aspartate(1-)
  iminoaspartate = iminoaspartic acid
  Homologues of L-aspartate oxidase 1 (LOC_OS02G04170.1) = any of BjuB02g39170S, BjuA10g20830S
Followed by: step 2

(2) iminoaspartate+dihydroxy-acetone-phosphate->quinolinate+H2O+phosphate
iminoaspartate [cytoplasm] + DHAP [cytosol] -> 2 H2O [cytosol] + Pi [cytosol] + QUIN [cytosol]
Enzyme or catalyst: Homologues of Fe-S metabolism associated domain containing protein (LOC_OS12G19304.1) [cytosol], quinolinate synthetase A activity
Where:
  DHAP = glycerone phosphate(2-)
  QUIN = quinolinate(2-)
  Homologues of Fe-S metabolism associated domain containing protein (LOC_OS12G19304.1) = any of BjuA10g07270S, BjuB02g22850S
Followed by: step 3

(3) Nicotinate-nucleotide pyrophosphorylase (carboxylating)
PRPP + QUIN -> CO2 + PPi + NAMN
Location: cytosol
Enzyme or catalyst: Homologues of nicotinate-nucleotide pyrophosphorylase (LOC_OS09G38060.1), nicotinate-nucleotide diphosphorylase (carboxylating) activity (EC 2.4.2.19)
Where:
  PRPP = 5-O-phosphonato-alpha-D-ribofuranosyl diphosphate(5-)
  NAMN = nicotinate D-ribonucleotide(2-)
  Homologues of nicotinate-nucleotide pyrophosphorylase (LOC_OS09G38060.1) = any of BjuB02g53310S, BjuA02g10710S

(4) NAD(+) synthetase (glutamine-hydrolysing)
ATP + H2O + L-Gln + NAAD -> AMP + L-Glu + NAD+ + PPi
Location: cytosol
Enzyme or catalyst: Homologues of glutamine-dependent NAD (LOC_OS07G07260.1), NAD+ synthase (glutamine-hydrolyzing) activity (EC 6.3.5.1)
Where:
  L-Gln = L-glutamine zwitterion
  NAAD = deamido-NAD(2-)
  L-Glu = L-glutamate(1-)
  Homologues of glutamine-dependent NAD (LOC_OS07G07260.1) = any of BjuA06g41260S, BjuB04g08850S

Genes (8): BjuA02g10710S, BjuA06g41260S, BjuA10g07270S, BjuA10g20830S, BjuB02g22850S, BjuB02g39170S, BjuB02g53310S, BjuB04g08850S